# Lysine biosynthesis - Thioalkalivibrio nitratireducens
KEGG pathway tni00300
Organism: Thioalkalivibrio nitratireducens (Prokaryotes > Bacteria > other Gammaproteobacteria > Thioalkalivibrio)
The steps and any description are KEGG's general ones. This genome's genes are matched to them by orthology.
Class: Metabolism > Amino acid metabolism

Lysine biosynthesis, succinyl-DAP pathway, aspartate => lysine (module M00016, partly present):
1) L-Aspartate => 4-Phospho-L-aspartate. ATP + L-Aspartate <=> ADP + 4-Phospho-L-aspartate (R00480, EC 2.7.2.4). Catalysed by aspartate kinase: lysC_[H] (TVNIR_1456).
2) 4-Phospho-L-aspartate => L-Aspartate 4-semialdehyde. L-Aspartate 4-semialdehyde + Orthophosphate + NADP+ <=> 4-Phospho-L-aspartate + NADPH + H+ (R02291, EC 1.2.1.11). Catalysed by aspartate-semialdehyde dehydrogenase: asd_[H] (TVNIR_1214).
3) L-Aspartate 4-semialdehyde => (2S,4S)-4-Hydroxy-2,3,4,5-tetrahydrodipicolinate. L-Aspartate 4-semialdehyde + Pyruvate <=> (2S,4S)-4-Hydroxy-2,3,4,5-tetrahydrodipicolinate + H2O (R10147, EC 4.3.3.7). Catalysed by 4-hydroxy-tetrahydrodipicolinate synthase: dapA_[H] (TVNIR_3439).
4) (2S,4S)-4-Hydroxy-2,3,4,5-tetrahydrodipicolinate => 2,3,4,5-Tetrahydrodipicolinate. 2,3,4,5-Tetrahydrodipicolinate + NAD+ + H2O <=> (2S,4S)-4-Hydroxy-2,3,4,5-tetrahydrodipicolinate + NADH + H+ (R04198, EC 1.17.1.8). Catalysed by 4-hydroxy-tetrahydrodipicolinate reductase: dapB_[H] (TVNIR_3138). Alternatively: 2,3,4,5-Tetrahydrodipicolinate + NADP+ + H2O <=> (2S,4S)-4-Hydroxy-2,3,4,5-tetrahydrodipicolinate + NADPH + H+ (R04199, EC 1.17.1.8). Catalysed by 4-hydroxy-tetrahydrodipicolinate reductase: dapB_[H].
5) 2,3,4,5-Tetrahydrodipicolinate => N-Succinyl-2-L-amino-6-oxoheptanedioate. Succinyl-CoA + 2,3,4,5-Tetrahydrodipicolinate + H2O <=> CoA + N-Succinyl-2-L-amino-6-oxoheptanedioate (R04365, EC 2.3.1.117). Catalysed by 2,3,4,5-tetrahydropyridine-2,6-dicarboxylate N-succinyltransferase: dapD_[H] (TVNIR_1846).
6) N-Succinyl-2-L-amino-6-oxoheptanedioate <=> N-Succinyl-LL-2,6-diaminoheptanedioate. N-Succinyl-LL-2,6-diaminoheptanedioate + 2-Oxoglutarate <=> N-Succinyl-2-L-amino-6-oxoheptanedioate + L-Glutamate (R04475, EC 2.6.1.17). Catalysed by acetylornithine/N-succinyldiaminopimelate aminotransferase: argD_[H] (TVNIR_1281).
7) N-Succinyl-LL-2,6-diaminoheptanedioate => LL-2,6-Diaminoheptanedioate. Reaction R02734. No gene is listed for this step.
8) LL-2,6-Diaminoheptanedioate <=> meso-2,6-Diaminoheptanedioate (R02735, EC 5.1.1.7). Catalysed by diaminopimelate epimerase: dapF_[H] (TVNIR_0081).
9) meso-2,6-Diaminoheptanedioate => L-Lysine. meso-2,6-Diaminoheptanedioate <=> L-Lysine + CO2 (R00451, EC 4.1.1.20). Catalysed by diaminopimelate decarboxylase: lysA_[H] (TVNIR_0079).

Further reactions:
* meso-2,6-Diaminoheptanedioate => UDP-N-acetylmuramoyl-L-alanyl-gamma-D-glutamyl-meso-2,6-diaminopimelate. ATP + UDP-N-acetylmuramoyl-L-alanyl-D-glutamate + meso-2,6-Diaminoheptanedioate <=> ADP + Orthophosphate + UDP-N-acetylmuramoyl-L-alanyl-gamma-D-glutamyl-meso-2,6-diaminopimelate (R02788, EC 6.3.2.13). Catalysed by UDP-N-acetylmuramoyl-L-alanyl-D-glutamate--2,6-diaminopimelate ligase: murE_[H] (TVNIR_2609).
* UDP-N-acetylmuramoyl-L-alanyl-gamma-D-glutamyl-meso-2,6-diaminopimelate => UDP-N-acetylmuramoyl-L-alanyl-D-glutamyl-6-carboxy-L-lysyl-D-alanyl-D-alanine. ATP + UDP-N-acetylmuramoyl-L-alanyl-gamma-D-glutamyl-meso-2,6-diaminopimelate + D-Alanyl-D-alanine <=> ADP + Orthophosphate + UDP-N-acetylmuramoyl-L-alanyl-D-glutamyl-6-carboxy-L-lysyl-D-alanyl-D-alanine (R04617, EC 6.3.2.10). Catalysed by UDP-N-acetylmuramoyl-tripeptide--D-alanyl-D-alanine ligase: murF_[H] (TVNIR_2608).
* L-Homoserine <=> L-Aspartate 4-semialdehyde. L-Homoserine + NAD+ <=> L-Aspartate 4-semialdehyde + NADH + H+ (R01773, EC 1.1.1.3). Catalysed by homoserine dehydrogenase: hom_[H] (TVNIR_2952).
* L-Homoserine <=> L-Aspartate 4-semialdehyde. L-Homoserine + NADP+ <=> L-Aspartate 4-semialdehyde + NADPH + H+ (R01775, EC 1.1.1.3). Catalysed by homoserine dehydrogenase: hom_[H].
